Lipid metabolism > lipid trafficking > acyl-CoA-binding protein activities > acyl-CoA-binding protein (ACBP6)
Beta vulgaris subsp. vulgaris, MapMan bin assignment (MapMan store resource 534)

Identifier: 5.7.1.3
Parent bin: Lipid metabolism > lipid trafficking > acyl-CoA-binding protein activities

Genes assigned to this bin (1):
- bv5_108060_gjzo
